# Bacterial chemotaxis - Sphingomonas koreensis
KEGG pathway skr02030
Organism: Sphingomonas koreensis (Prokaryotes > Bacteria > Alphaproteobacteria > Sphingomonas)
Projected from a reference pathway through KEGG orthologs, so not all of it need apply to this organism.
Class: Cellular Processes > Cell motility

Interactions and regulation (reference wiring, genes placed by orthology):
BRX40_09210 [cheA]/BRX40_09415 [cheA]/BRX40_11540 [cheA] activates BRX40_09205 [cheY] group (BRX40_09205 [cheY], BRX40_09230 [cheY], BRX40_09420 [cheY], BRX40_11550 [cheY]) and BRX40_09225 [cheB]/BRX40_09390 [cheB]/BRX40_11555 [cheB] by phosphorylation.
BRX40_09225 [cheB]/BRX40_09390 [cheB]/BRX40_11555 [cheB] activates and inhibits BRX40_04885 [mcp] group (BRX40_04885 [mcp], BRX40_09070 [mcp], BRX40_09380 [mcp], BRX40_09405 [mcp], BRX40_18260 [mcp]) by demethylation.
BRX40_04885 [mcp] group activates the complex of BRX40_09215 [cheW] group (BRX40_09215 [cheW], BRX40_09400 [cheW], BRX40_09410 [cheW], BRX40_11545 [cheW]) + BRX40_09210 [cheA]/BRX40_09415 [cheA]/BRX40_11540 [cheA].
BRX40_09205 [cheY] group acts indirectly on the complex of BRX40_03095 [fliN]/BRX40_09270 [fliN]/BRX40_09350 [fliN] + BRX40_03100 [fliM]/BRX40_09105 [fliM] + BRX40_03130 [fliG]/BRX40_09335 [fliG].
The complex of BRX40_03095 [fliN]/BRX40_09270 [fliN]/BRX40_09350 [fliN] + BRX40_03100 [fliM]/BRX40_09105 [fliM] + BRX40_03130 [fliG]/BRX40_09335 [fliG] acts indirectly on the complex of BRX40_03210 [motA]/BRX40_03270 [motA]/BRX40_09195 [motA] + BRX40_03275 [motB]/BRX40_09245 [motB].
BRX40_09235 [cheD] activates BRX40_04885 [mcp] group.
BRX40_09220 [cheR]/BRX40_09395 [cheR]/BRX40_11560 [cheR] activates and inhibits BRX40_04885 [mcp] group by methylation.
BRX40_03095 [fliN]/BRX40_09270 [fliN]/BRX40_09350 [fliN] inhibits BRX40_09205 [cheY] group by dephosphorylation.

Genes:
BRX40_04885: chemotaxis protein [K03406]
BRX40_09070: methyl-accepting chemotaxis protein [K03406]
BRX40_09380: chemotaxis protein [K03406]
BRX40_09405: methyl-accepting chemotaxis protein [K03406]
BRX40_18260: hypothetical protein [K03406]
BRX40_09210: chemotaxis protein CheA [K03407; EC 2.7.13.3]
BRX40_09415: chemotaxis protein CheA [K03407; EC 2.7.13.3]
BRX40_11540: chemotaxis protein CheA [K03407; EC 2.7.13.3]
BRX40_09215: chemotaxis protein CheW [K03408]
BRX40_09400: chemotaxis protein CheW [K03408]
BRX40_09410: chemotaxis protein CheW [K03408]
BRX40_11545: chemotaxis protein CheW [K03408]
BRX40_09205: response regulator [K03413]
BRX40_09230: hypothetical protein [K03413]
BRX40_09420: two-component system response regulator [K03413]
BRX40_11550: two-component system response regulator [K03413]
BRX40_09225: chemotaxis response regulator protein-glutamate methylesterase [K03412; EC 3.1.1.61, 3.5.1.44]
BRX40_09390: chemotaxis response regulator protein-glutamate methylesterase [K03412; EC 3.1.1.61, 3.5.1.44]
BRX40_11555: chemotaxis response regulator protein-glutamate methylesterase [K03412; EC 3.1.1.61, 3.5.1.44]
BRX40_09235: chemotaxis protein CheD [K03411; EC 3.5.1.44]
BRX40_09220: chemotaxis protein CheR [K00575; EC 2.1.1.80]
BRX40_09395: chemotaxis protein CheR [K00575; EC 2.1.1.80]
BRX40_11560: chemotaxis protein CheR [K00575; EC 2.1.1.80]
BRX40_03130: flagellar motor switch protein FliG [K02410]
BRX40_09335: flagellar motor switch protein FliG [K02410]
BRX40_03100: flagellar motor switch protein FliM [K02416]
BRX40_09105: flagellar motor switch protein FliM [K02416]
BRX40_03095: flagellar motor switch protein FliN [K02417]
BRX40_09270: flagellar motor switch protein FliN [K02417]
BRX40_09350: flagellar motor switch protein FliN [K02417]
BRX40_03210: biopolymer transporter ExbB [K02556]
BRX40_03270: flagellar motor stator protein MotA [K02556]
BRX40_09195: flagellar motor stator protein MotA [K02556]
BRX40_03275: flagellar motor protein [K02557]
BRX40_09245: flagellar motor protein MotB [K02557]
